Protein export - Aquipseudomonas alcaligenes
KEGG pathway palc03060
Organism: Aquipseudomonas alcaligenes (Prokaryotes > Bacteria > other Gammaproteobacteria > Aquipseudomonas)
The steps and any description are KEGG's general ones. This genome's genes are matched to them by orthology.
Only part of this genome's gene assignments is listed here.
Class: Genetic Information Processing > Folding, sorting and degradation

The protein export is the active transport of proteins from the cytoplasm to the exterior of the cell, or to the periplasmic compartment in Gram-negative bacteria. The sec dependent pathway is the general protein export system that transports newly synthesized proteins into or across the cell membrane. The translocation channel is formed from a conserved trimeric membrane protein complex, called the Sec61/SecY complex. The twin-arginine translocation (Tat) pathway is another protein transport system that transports folded proteins in bacteria, archaea, and chloroplasts. Many Tat systems comprise three functionally different membrane proteins, TatA, TatB, and TatC, but TatA and TatE seem to have overlapping functions, with TatA having by far the more important role.

Genes:
ffs (A0T30_11615): signal recognition particle 4.5S RNA [K01983]
secA (A0T30_05905): preprotein translocase subunit SecA [K03070; EC 7.4.2.8]
secD (A0T30_17795): preprotein translocase subunit SecD [K03072]
secY (A0T30_19685): preprotein translocase subunit SecY [K03076]
A0T30_08225: S26 family signal peptidase [K03100; EC 3.4.21.89]
A0T30_18840: signal peptidase II [K03101; EC 3.4.23.36]
A0T30_17525: signal recognition particle protein [K03106; EC 3.6.5.4]
tatA (A0T30_04245): sec-independent protein translocase protein TatA [K03116]
